Pathway: Other glycan degradation - Selenomonas sputigena
KEGG pathway ssg00511
Organism: Selenomonas sputigena (Prokaryotes > Bacteria > other Bacillota > Selenomonas)
Genes are placed on KEGG's reference pathway by orthology. The organism may not use every step.
Class: Metabolism > Glycan biosynthesis and metabolism

## Genes
Selsp_1879: glycoside hydrolase family 2 TIM barrel [K01190; EC 3.2.1.23]
